Organism: Variimorphobacter saccharofermentans. Proteins placed by automatic annotation (unreviewed entries).

Sub-pathway: sn-glycerol 3-phosphate from glycerol
Step 1 of 1: glycerol kinase (EC 2.7.1.30). Genes: glpK (H0486_17615, A0A839K5U4)
  glycerol + ATP = sn-glycerol 3-phosphate + ADP + H(+) [RHEA:21644]

Pathway: glycerol degradation via glycerol kinase pathway (polyol metabolism) in Variimorphobacter saccharofermentans.
